XMP biosynthesis via salvage pathway in Segatella copri

Class: Purine metabolism. Proteins placed by automatic annotation (unreviewed entries).

Sub-pathway: XMP from xanthine
Step 1 of 1: xanthine phosphoribosyltransferase (EC 2.4.2.22). Genes: xpt (F7D20_11290, A0A6A7WDG3)
  XMP + diphosphate = xanthine + 5-phospho-alpha-D-ribose 1-diphosphate [RHEA:10800]
